Organism: Leptospira kemamanensis. Proteins placed by automatic annotation (unreviewed entries).

Sub-pathway: 5-phospho-alpha-D-ribose 1-diphosphate from D-ribose 5-phosphate (route I)
Step 1 of 1: ribose-phosphate diphosphokinase (EC 2.7.6.1). Genes: prs (EHQ59_06960, A0A4R9JQG2)
  D-ribose 5-phosphate + ATP = 5-phospho-alpha-D-ribose 1-diphosphate + AMP + H(+) [RHEA:15609]

Pathway: 5-phospho-alpha-D-ribose 1-diphosphate biosynthesis (metabolic intermediate biosynthesis) in Leptospira kemamanensis.
